Isoprenoid biosynthesis in Candidatus Nitrosocosmicus oleophilus MY3

Genome GCF_000802205.1 (Nitrososphaerota); 6 of 18 orthologous groups present.

- GldA, Glycerol dehydrogenase (COG0371; EC 1.1.1.6): NMY3_RS08370 (WP_196815445.1, 349 aa)
- PksG, 3-hydroxy-3-methylglutaryl CoA synthase (COG3425; EC 2.3.3.10): NMY3_RS11675 (WP_231100039.1, 465 aa)
- HMG1, Hydroxymethylglutaryl-CoA reductase (COG1257; EC 1.1.1.34): NMY3_RS03315 (WP_196817525.1, 426 aa)
- ERG12, Mevalonate kinase (COG1577; EC 2.7.1.36): NMY3_RS09335 (WP_196815621.1, 346 aa)
- LldD, Isopentenyl-diphosphate delta-isomerase (COG1304; EC 5.3.3.2): NMY3_RS09345 (WP_196815623.1, 372 aa)
- IspA, Geranylgeranyl pyrophosphate synthase (COG0142; EC 2.5.1.10): NMY3_RS09350 (WP_196815624.1, 335 aa), NMY3_RS12860 (WP_196816245.1, 292 aa)
Not found in this genome: GlpA (COG0578), GpsA (COG0240), DAK1 (COG2376), ERG8 (COG3890), MVD1 (COG3407), Idi (COG1443), Dxr (COG0743), IspD (COG1211), IspE (COG1947), IspF (COG0245), IspG (COG0821), IspH (COG0761)
